Organism: Mus musculus (translated from human by orthology)

Regulation collected from pathway and interaction resources:
- Prkaca (cAMP-dependent protein kinase catalytic subunit alpha) acts on [this gene product] [PhosphoSite; PMID 22673573]
- Ar (Androgen receptor) regulates transcription of [this gene product] [HTRIdb; PMID 20610535]
- Transcription factors without a cited paper, each regulates transcription of [this gene product]: E2f1 [HOCOMOCO, ReMap, RegNetwork, TRED, DoRothEA confidence B]
- Phosphorylation at Ser355 by Prkaca [PhosphoSite]

Target: Pde8a
Identifier: O88502
Protein name: High affinity cAMP-specific and IBMX-insensitive 3',5'-cyclic phosphodiesterase 8A